Organism: Nonomuraea endophytica. Proteins placed by automatic annotation (unreviewed entries).

Sub-pathway: L-alanine and anthranilate from L-kynurenine
Step 1 of 1: kynureninase (EC 3.7.1.3). Genes: kynU (HNR40_002997, A0A7W8A213)
  L-kynurenine + H2O = anthranilate + L-alanine + H(+) [RHEA:16813]
  3-hydroxy-L-kynurenine + H2O = 3-hydroxyanthranilate + L-alanine + H(+) [RHEA:25143]

Pathway: L-kynurenine degradation (amino-acid degradation) in Nonomuraea endophytica.
